MapMan bin: DNA damage response > homologous recombination repair (HR) > Smc5-Smc6 complex > NSE1-NSE3-NSE4 subcomplex > Kleisin-like bridging component NSE4
Species: Physcomitrium patens
Database: MapMan bin assignment (MapMan store resource 542)
Identifier: 14.3.4.2.1
Parent bin: DNA damage response > homologous recombination repair (HR) > Smc5-Smc6 complex > NSE1-NSE3-NSE4 subcomplex

Genes assigned to this bin (1):
- pp3c27_130v3.1
